Pathway: MAPK signaling pathway - Acipenser ruthenus (sterlet) (part 1 of 2)
KEGG pathway arut04010
Organism: Acipenser ruthenus (sterlet) (Eukaryotes > Animals > Fishes > other Actinopterygii)
Projected from a reference pathway through KEGG orthologs, so not all of it need apply to this organism.
Class: Environmental Information Processing > Signal transduction

The mitogen-activated protein kinase (MAPK) cascade is a highly conserved module that is involved in various cellular functions, including cell proliferation, differentiation and migration. Mammals express at least four distinctly regulated groups of MAPKs, extracellular signal-related kinases (ERK)-1/2, Jun amino-terminal kinases (JNK1/2/3), p38 proteins (p38alpha/beta/gamma/delta) and ERK5, that are activated by specific MAPKKs: MEK1/2 for ERK1/2, MKK3/6 for the p38, MKK4/7 (JNKK1/2) for the JNKs, and MEK5 for ERK5. Each MAPKK, however, can be activated by more than one MAPKKK, increasing the complexity and diversity of MAPK signalling. Presumably each MAPKKK confers responsiveness to distinct stimuli. For example, activation of ERK1/2 by growth factors depends on the MAPKKK c-Raf, but other MAPKKKs may activate ERK1/2 in response to pro-inflammatory stimuli.

Interactions and regulation (reference wiring, genes placed by orthology):
* Key: -> activation, -| inhibition, => induced expression, =| repressed expression, --- binding, -+- dissociation, ..> indirect effect, -/- lost interaction, ... state change.
* 3',5'-Cyclic AMP -> rapgef2b/117408609 [RAPGEF2]; 117417322 [PKA] group (117417322 [PKA], 117402119 [PKA], 117962254 [PKA], 117413096 [PKA])
* rapgef2b/117408609 [RAPGEF2] -> 117431924 [HRAS] group (117431924 [HRAS], 117434435 [HRAS], 117419957 [KRAS], 117962512 [KRAS], 117415640 [KRAS], 117407743 [KRAS], 117428047 [NRAS], 117962404 [NRAS], 117435061 [RRAS2], 117431956 [RRAS2], 117968182 [MRAS], 117427088 [MRAS], 117412466 [MRAS])
* 117431924 [HRAS] group -> 117419793 [BRAF]/117415020 [BRAF]; 117414023 [RAF1]/117412241 [RAF1]; araf/117967710 [ARAF]
* 117431924 [HRAS] group is linked to 117963658 [MAP3K1]/117425788 [MAP3K1] (relation type not given)
* araf/117967710 [ARAF] -> 117428255 [MAP2K1]/117964269 [MAP2K1]; 117401470 [MAP2K2]/117966151 [MAP2K2] (phosphorylation)
* 117401470 [MAP2K2]/117966151 [MAP2K2] phosphorylates 117973328 [ERK]/117398123 [ERK]/117426782 [ERK]
* 117973328 [ERK]/117398123 [ERK]/117426782 [ERK] --- 117408786 [LAMTOR3]/117421364 [LAMTOR3]
* 117973328 [ERK]/117398123 [ERK]/117426782 [ERK] phosphorylates maptb/117433252 [MAPT], stmn1b/117412761 [STMN1], 117422516 [PLA2G4] group (117422516 [PLA2G4], 117421957 [PLA2G4], 117413188 [PLA2G4], 117416518 [PLA2G4], 117410163 [PLA2G4]), mknk1 group (mknk1, 117417206 [MKNK], 117401391 [MKNK], 117428888 [MKNK]), 117406561 [RPS6KA] group (117406561 [RPS6KA], 117971026 [RPS6KA], 117414028 [RPS6KA], 117410726 [RPS6KA], 117430634 [RPS6KA], 117402628 [RPS6KA], 117413281 [RPS6KA], 117412331 [RPS6KA]), elk1/117404275 [ELK1], 117435094 [ELK4]/117434093 [ELK4] and the complex of mycb/117409784 [MYC]/117428910 [MYC] + 117421915 [MAX]/117419511 [MAX]
* 117408786 [LAMTOR3]/117421364 [LAMTOR3] --- 117428255 [MAP2K1]/117964269 [MAP2K1]; 117401470 [MAP2K2]/117966151 [MAP2K2]
* 117428255 [MAP2K1]/117964269 [MAP2K1] phosphorylates 117973328 [ERK]/117398123 [ERK]/117426782 [ERK]
* 117414023 [RAF1]/117412241 [RAF1] phosphorylates 117428255 [MAP2K1]/117964269 [MAP2K1] and 117401470 [MAP2K2]/117966151 [MAP2K2]
* 117419793 [BRAF]/117415020 [BRAF] phosphorylates 117428255 [MAP2K1]/117964269 [MAP2K1] and 117401470 [MAP2K2]/117966151 [MAP2K2]
* 117963658 [MAP3K1]/117425788 [MAP3K1] phosphorylates chuk group (chuk, ikbkg, 117397678 [IKBKB], 117404249 [IKBKG], 117401606 [IKBKG]), 117424541 [MAP2K4]/117423548 [MAP2K4], 117428255 [MAP2K1]/117964269 [MAP2K1] and 117401470 [MAP2K2]/117966151 [MAP2K2]
* chuk group ..> 117408542 [NFKB1] group (117408542 [NFKB1], 117421210 [NFKB1], 117415750 [NFKB2], 117417705 [NFKB2], 117962714 [RELA], 117967842 [RELA], 117398684 [RELA], 117435067 [RELB], 117414737 [RELB])
* 117424541 [MAP2K4]/117423548 [MAP2K4] --- mapk8ip3/117417980 [MAPK8IP3]; 117427125 [CRK] group (117427125 [CRK], 117964278 [CRK], 117428561 [CRK], 117430672 [CRK]); 117401729 [FLNA]/117404347 [FLNA]; 117972795 [ARRB] group (117972795 [ARRB], 117962496 [ARRB], 117419327 [ARRB], 117405967 [ARRB])
* 117424541 [MAP2K4]/117423548 [MAP2K4] phosphorylates mapk9 group (mapk9, 117409061 [JNK], 117415548 [JNK], 117962527 [JNK], 117418084 [JNK], 117431535 [JNK])
* mapk8ip3/117417980 [MAPK8IP3] --- 117963658 [MAP3K1]/117425788 [MAP3K1]
* mapk9 group --- mapk8ip3/117417980 [MAPK8IP3]; 117427125 [CRK] group
* mapk9 group phosphorylates 117963780 [JUN] group (117963780 [JUN], 117421449 [JUN], 117416589 [JUN], 117401403 [JUN], 117422116 [FOS], 117417438 [FOS], 117409032 [FOS], 117422027 [FOS]), 117428835 [JUND]/117966277 [JUND], elk1/117404275 [ELK1] and 117970978 [TP53]/117404615 [TP53]
* mapk9 group -| 117399482 [NFATC1]/117394763 [NFATC1]; 117425595 [NFATC3]/117424146 [NFATC3] (phosphorylation)
* 117417322 [PKA] group phosphorylates 117417594 [RAP1A] group (117417594 [RAP1A], 117431526 [RAP1A], 117415871 [RAP1B], 117419830 [RAP1B])
* 117417594 [RAP1A] group -> 117419793 [BRAF]/117415020 [BRAF]
* Diacylglycerol -> 117424636 [PRKCA] group (117424636 [PRKCA], 117423489 [PRKCA], 117418057 [PRKCB], 117431125 [PRKCB], 117409942 [PRKCG], 117966808 [PRKCG]); 117417322 [PKA] group
* 117424636 [PRKCA] group phosphorylates 117431924 [HRAS] group and 117414023 [RAF1]/117412241 [RAF1]
* cacna1ea group (cacna1ea, cacna1g, cacna2d2a, cacna2d4a, cacnb1, cacnb3a, cacng6b, cacng8b, 117971987 [CACNA1A], 117402054 [CACNA1A], 117396785 [CACNA1B], 117964688 [CACNA1B], 117415426 [CACNA1C], 117419745 [CACNA1C], 117413950 [CACNA1D], 117412172 [CACNA1D], 117967960 [CACNA1F], 117418601 [CACNA1H], 117431071 [CACNA1H], 117430530 [CACNA1S], 117396463 [CACNA1S], 117419874 [CACNA2D1], 117415040 [CACNA2D1], 117412565 [CACNA2D2], 117971351 [CACNA2D3], 117412410 [CACNA2D3], 117420037 [CACNA2D4], 117971288 [CACNB1], 117434894 [CACNB1], 117972344 [CACNB2], 117394663 [CACNB2], 117400251 [CACNB2], 117400863 [CACNB3], 117426960 [CACNB4], 117410861 [CACNB4], 117424644 [CACNG1], 117423498 [CACNG1], 117969738 [CACNG2], 117418851 [CACNG2], 117970379 [CACNG2], 117418498 [CACNG3], 117431338 [CACNG3], 117424642 [CACNG4], 117423495 [CACNG4], 117974149 [CACNG5], 117423497 [CACNG5], 117424643 [CACNG5], 117409947 [CACNG7]) is linked to 117429881 [RASGRF1] group (117429881 [RASGRF1], 117427608 [RASGRF1], 117404117 [RASGRF2], 117403791 [RASGRF2]) and 117415502 [RASGRP1] group (117415502 [RASGRP1], 117422022 [RASGRP1], 117422376 [RASGRP1], 117394354 [RASGRP1], 117967784 [RASGRP2], 117398603 [RASGRP2], 117411472 [RASGRP3], 117403108 [RASGRP3]) via Calcium cation
* 117415502 [RASGRP1] group -> 117431924 [HRAS] group
* 117429881 [RASGRF1] group -> 117431924 [HRAS] group
* egf group (egf, fgf2, fgf8a, fgf10a, fgf7, fgf18a, fgf4, fgf3, fgf19, fgf23, igf1, csf1b, vegfba, vegfab, vegfd, vegfc, angpt2b, angpt2a, efna3b, 117408408 [EGF], 117397813 [TGFA], 117966142 [TGFA], 117421107 [EREG], 117962906 [FGF1], 117431342 [FGF1], 117409611 [FGF2], 117403589 [FGF], 117403875 [FGF], 117397764 [FGF], 117406602 [FGF], 117408422 [FGF], 117419425 [FGF], 117420542 [FGF], 117430822 [FGF], 117421539 [FGF], 117966100 [FGF], 117428813 [FGF], 117401204 [FGF], 117405205 [FGF], 117415324 [FGF], 117434549 [FGF], 117434567 [FGF], 117963558 [FGF], 117434863 [FGF19], 117965946 [NGFB], 117433907 [NGFB], 117432421 [BDNF], 117434831 [BDNF], 117419343 [NTF3], 117415224 [NTF3], 117434440 [INS], 117414927 [IGF1], 117435150 [IGF2], 117431928 [IGF2], 117417838 [PDGFA], 117431157 [PDGFA], 117433133 [PDGFB], 117965679 [PDGFB], 117972789 [PDGFC_D], 117407401 [PDGFC_D], 117408382 [PDGFC_D], 117964366 [PDGFC_D], 117420633 [PDGFC_D], 117432220 [CSF1], 117419427 [KITLG], 117414943 [KITLG], 117969907 [VEGFA], 117403077 [VEGFA], 117416693 [PGF], 117422031 [PGF], 117405792 [VEGFC_D], 117420824 [VEGFC_D], 117431424 [VEGFC_D], 117420010 [HGF], 117415028 [HGF], 117424481 [ANGPT1], 117433653 [ANGPT1], 117399540 [ANGPT1], 117394235 [ANGPT1], 117402675 [ANGPT2], 117413274 [ANGPT2], 117973239 [EFNA], 117968857 [EFNA], 117395435 [EFNA], 117409416 [EFNA], 117401230 [EFNA], 117966300 [EFNA], 117395402 [EFNA], 117395442 [EFNA], 117409679 [GDNF], 117420977 [GDNF], 117401368 [NRTN], 117966293 [NRTN], 117416448 [ARTN], 117411243 [ARTN], 117968844 [PSPN], 117402008 [PSPN]) -> egfra group (egfra, fgfr2, pdgfrb, csf1ra, kita, ret, 117971274 [ERBB2], 117433463 [ERBB2], 117434964 [ERBB2], 117967077 [ERBB3], 117401044 [ERBB3], 117427011 [ERBB4], 117411505 [ERBB4], 117397731 [FGFR1], 117962604 [FGFR1], 117421175 [FGFR3], 117968011 [FGFR3], 117409079 [FGFR3], 117431651 [FGFR4], 117413366 [FGFR4], 117399264 [NGFR], 117400172 [NGFR], 117394166 [NGFR], 117433341 [NGFR], 117434849 [NGFR], 117970830 [NTRK1], 117395629 [NTRK1], 117408862 [NTRK2], 117421120 [NTRK2], 117428863 [INSR], 117966207 [INSR], 117963120 [IGF1R], 117427860 [IGF1R], 117408343 [PDGFRA], 117420605 [PDGFRA], 117409565 [KIT], 117407344 [FLT3], 117407053 [FLT1], 117405676 [FLT1], 117430671 [FLT1], 117412244 [FLT1], 117412879 [FLT4], 117431549 [FLT4], 117408570 [KDR], 117420387 [KDR], 117415916 [MET], 117420109 [MET], 117408563 [TEK], 117421531 [TEK], 117425649 [EPHA2], 117432300 [EPHA2])
* 117418024 [GNA12] group (117418024 [GNA12], 117431230 [GNA12], 117971992 [GNG12], 117402097 [GNG12], 117417334 [GNG12], 117413369 [GNG12]) -> 117417435 [RASA2]
* 117417435 [RASA2] -| 117431924 [HRAS] group
* 117973927 [SOS] group (117973927 [SOS], 117421958 [SOS], 117410672 [SOS], 117402902 [SOS]) --- 117422907 [GRB2]/117424057 [GRB2]
* 117973927 [SOS] group -> 117431924 [HRAS] group
* 117422907 [GRB2]/117424057 [GRB2] --- egfra group
* 117429835 [NF1]/117430678 [NF1] -| 117431924 [HRAS] group
* 117403679 [RASA1]/117403974 [RASA1] -| 117431924 [HRAS] group
* dusp3a group (dusp3a, 117415951 [PTPRR], 117969233 [PTPN5], 117431960 [PTPN5], 117434719 [PTPN5], 117426814 [PTPN7], 117965948 [PTPN7], 117394765 [PTPN7]) -| 117973328 [ERK]/117398123 [ERK]/117426782 [ERK] (dephosphorylation)
* dusp16 group (dusp16, dusp4, 117431064 [DUSP1], 117412756 [DUSP1], 117969113 [DUSP2S], 117397926 [DUSP2S], 117418029 [DUSP2S], 117412431 [DUSP2S], 117432351 [DUSP2S], 117414165 [DUSP2S], 117434453 [DUSP2S], 117966492 [DUSP2S], 117415313 [DUSP2S], 117419496 [DUSP6], 117414898 [DUSP6], 117410800 [DUSP10], 117402687 [DUSP10]) -| 117973328 [ERK]/117398123 [ERK]/117426782 [ERK] (dephosphorylation)
* 117434053 [HSPA1_6_8] group (117434053 [HSPA1_6_8], 117397288 [HSPA1_6_8], 117419854 [HSPA1_6_8], 117429554 [HSPA1_6_8], 117430501 [HSPA1_6_8], 117962896 [HSPA1_6_8], 117431908 [HSPA1_6_8], 117397052 [HSPA1_6_8]) -| mapk9 group
* 117431429 [PPP3C] group (117431429 [PPP3C], 117397835 [PPP3C], 117415576 [PPP3C], 117409043 [PPP3C], 117418255 [PPP3C], 117413365 [PPP3C], 117421318 [PPP3C], 117966432 [PPP3C], 117411317 [PPP3R], 117402840 [PPP3R]) dephosphorylates 117399482 [NFATC1]/117394763 [NFATC1] and 117425595 [NFATC3]/117424146 [NFATC3]
* the complex of srfb/117402353 [SRF] + 117435094 [ELK4]/117434093 [ELK4] + elk1/117404275 [ELK1] => 117422116 [FOS] group (117422116 [FOS], 117417438 [FOS], 117409032 [FOS], 117422027 [FOS])
* srfb/117402353 [SRF] --- elk1/117404275 [ELK1]; 117435094 [ELK4]/117434093 [ELK4]
* cdc42 group (cdc42, rac3a, 117418183 [RAC1], 117431016 [RAC1], 117424587 [CDC42], 117425264 [CDC42], 117432597 [RAC2], 117968020 [RAC2], 117424197 [RAC3]) -> 117963658 [MAP3K1]/117425788 [MAP3K1]; pak2b/117973040 [PAK1]/117405978 [PAK1]
* pak2b/117973040 [PAK1]/117405978 [PAK1] phosphorylates map3k2 group (map3k2, map3k22, 117414908 [MAP3K2], 117435074 [MAP3K3], 117416421 [MAP3K3], 117400396 [MAP3K3])
* 117406164 [MAP4K4] group (117406164 [MAP4K4], 117406910 [MAP4K4], 117412303 [MAP4K4], 117430660 [MAP4K4]) phosphorylates 117963658 [MAP3K1]/117425788 [MAP3K1]
* map4k3a/map4k3b phosphorylates 117963658 [MAP3K1]/117425788 [MAP3K1]
* 117424577 [MAP3K9] group (117424577 [MAP3K9], 117422669 [MAP3K9], 117416186 [MAP3K10], 117394801 [MAP3K10], 117410614 [MLK4], 117402997 [MLK4]) phosphorylates 117968273 [MAP2K7]/117401995 [MAP2K7]
* 117968273 [MAP2K7]/117401995 [MAP2K7] --- mapk8ip3/117417980 [MAPK8IP3]
* 117968273 [MAP2K7]/117401995 [MAP2K7] phosphorylates mapk9 group
* 117435608 [MAP3K8]/117399861 [MAP3K8] phosphorylates map3k14a/117427187 [MAP3K14], chuk group, 117428255 [MAP2K1]/117964269 [MAP2K1] and 117401470 [MAP2K2]/117966151 [MAP2K2]
* map3k14a/117427187 [MAP3K14] ..> 117408542 [NFKB1] group
* map3k14a/117427187 [MAP3K14] phosphorylates chuk group
* 117419962 [PPM1A]/117422308 [PPM1A]/117395444 [PPM1A] -| 117418403 [MAP2K3]/117431675 [MAP2K3]; 117424624 [MAP2K6]/117422947 [MAP2K6]; 117968273 [MAP2K7]/117401995 [MAP2K7]; 117424541 [MAP2K4]/117423548 [MAP2K4] (dephosphorylation)
* 117424624 [MAP2K6]/117422947 [MAP2K6] phosphorylates mapk13 group (mapk13, 117414718 [P38], 117973539 [P38], 117414715 [P38], zgc:171775, 117428934 [P38], 117419844 [P38], 117411959 [P38], 117963411 [P38])
* mapk13 group phosphorylates atf2/117409383 [ATF2], elk1/117404275 [ELK1], 117970978 [TP53]/117404615 [TP53], 117435094 [ELK4]/117434093 [ELK4], 117966972 [DDIT3]/117401063 [DDIT3], 117421915 [MAX]/117419511 [MAX], 117403767 [MEF2C]/117404115 [MEF2C], 117427196 [MAPKAPK5]/117428474 [MAPKAPK5], mapkapk2a group (mapkapk2a, 117394845 [MAPKAPK2], 117411920 [MAPKAPK3], 117963486 [MAPKAPK3], 117963531 [MAPKAPK3]), 117421844 [RPS6KA5]/117423432 [RPS6KA5] and 117408742 [CDC25B]/117420909 [CDC25B]
* mapkapk2a group phosphorylates 117426970 [HSPB1] group (117426970 [HSPB1], 117428083 [HSPB1], 117429340 [HSPB1], 117430658 [HSPB1])
* 117427196 [MAPKAPK5]/117428474 [MAPKAPK5] phosphorylates 117426970 [HSPB1] group
* 117418403 [MAP2K3]/117431675 [MAP2K3] phosphorylates mapk13 group
* 117432373 [MAPK8IP1] group (117432373 [MAPK8IP1], 117434568 [MAPK8IP1], 117415656 [MAPK8IP2], 117419860 [MAPK8IP2]) --- mapk9 group; 117968273 [MAP2K7]/117401995 [MAP2K7]; 117398668 [MAP3K11]/117967786 [MAP3K11]
* 117398668 [MAP3K11]/117967786 [MAP3K11] --- mapk8ip3/117417980 [MAPK8IP3]
* 117398668 [MAP3K11]/117967786 [MAP3K11] phosphorylates 117968273 [MAP2K7]/117401995 [MAP2K7]
* dusp4 group (dusp16, dusp4, 117969113 [DUSP2S], 117397926 [DUSP2S], 117418029 [DUSP2S], 117412431 [DUSP2S], 117432351 [DUSP2S], 117414165 [DUSP2S], 117434453 [DUSP2S], 117966492 [DUSP2S], 117415313 [DUSP2S], 117410800 [DUSP10], 117402687 [DUSP10]) -| mapk9 group; mapk13 group (dephosphorylation)
* 117417159 [MECOM]/117423468 [MECOM] -| mapk9 group
* tnfa/117433977 [TNF]/117433981 [TNF] -> tnfrsf1a
* tnfrsf1a is linked to tradd/117425088 [TRADD] (relation type not given)
* tradd/117425088 [TRADD] -> 117962289 [TRAF2] group (117962289 [TRAF2], 117962309 [TRAF2], 117396690 [TRAF2], 117396934 [TRAF2])
* tradd/117425088 [TRADD] -> 117409020 [CASP3]/117420645 [CASP3]/117420663 [CASP3] (indirect effect)
* 117409020 [CASP3]/117420645 [CASP3]/117420663 [CASP3] -> 117432045 [STK4] group (117432045 [STK4], 117423476 [STK4], 117435557 [STK3], 117400326 [STK3]); pak2b/117973040 [PAK1]/117405978 [PAK1]; 117963658 [MAP3K1]/117425788 [MAP3K1]
* 117962289 [TRAF2] group -> 117398661 [MAP4K2]/117967868 [MAP4K2]; 117410928 [MAP3K5] group (117410928 [MAP3K5], 117402892 [MAP3K5], 117413367 [MAP3K5], 117414092 [MAP3K5]); 117963658 [MAP3K1]/117425788 [MAP3K1]
* 117410928 [MAP3K5] group phosphorylates 117418403 [MAP2K3]/117431675 [MAP2K3] and 117424624 [MAP2K6]/117422947 [MAP2K6]
* 117969121 [IL1B] group (117969121 [IL1B], 117397957 [IL1B], 117397782 [IL1B], 117397956 [IL1B], 117397798 [IL1B], 117970734 [IL1B], 117397953 [IL1B], 117397955 [IL1B]) -> 117405220 [IL1R1]/117416597 [IL1RAP]/117423775 [IL1RAP]
* 117405220 [IL1R1]/117416597 [IL1RAP]/117423775 [IL1RAP] -> myd88/117399595 [MYD88]
* myd88/117399595 [MYD88] -> irak1/irak4
* irak1/irak4 -> 117435117 [TRAF6]/117432247 [TRAF6] (indirect effect)
* faslg -> fas/117415262 [TNFRSF6]
* fas/117415262 [TNFRSF6] -> 117434177 [DAXX]/117964846 [DAXX]
* 117434177 [DAXX]/117964846 [DAXX] -> 117410928 [MAP3K5] group
* 117394578 [TGFB1] group (117394578 [TGFB1], 117962646 [TGFB2], 117398621 [TGFB2], 117410435 [TGFB2], 117402519 [TGFB2], 117963928 [TGFB3], 117422235 [TGFB3]) -> 117426292 [TGFBR2] group (117426292 [TGFBR2], 117400383 [TGFBR2], 117394619 [TGFBR2], 117400416 [TGFBR1], 117394350 [TGFBR1])
* 117426292 [TGFBR2] group -> 117434177 [DAXX]/117964846 [DAXX]
* map3k13 group (map3k13, 117966950 [MAP3K12], 117400879 [MAP3K12], 117426139 [MAP3K13]) phosphorylates 117968273 [MAP2K7]/117401995 [MAP2K7]
* 117406331 [ZAK]/117427031 [ZAK] phosphorylates 117968273 [MAP2K7]/117401995 [MAP2K7]
* 117416317 [AKT] group (117416317 [AKT], 117398601 [AKT], 117423438 [AKT], 117415905 [AKT], 117400209 [AKT], 117411324 [AKT], 117403056 [AKT], 117412568 [AKT], 117414362 [AKT], 117422488 [AKT], 117397139 [AKT]) -| 117410928 [MAP3K5] group; 117424541 [MAP2K4]/117423548 [MAP2K4] (phosphorylation)
* dusp3a group -| mapk9 group; mapk13 group (dephosphorylation)
* 117400851 [GADD45] group (117400851 [GADD45], 117971933 [GADD45], 117971936 [GADD45], 117971940 [GADD45], 117416935 [GADD45], 117408484 [GADD45], 117400855 [GADD45], 117400856 [GADD45], 117409183 [GADD45], 117409625 [GADD45], 117409629 [GADD45], 117428915 [GADD45], 117401312 [GADD45], 117404259 [GADD45]) -> map3k4/117411192 [MAP3K4]
* map3k4/117411192 [MAP3K4] -> 117418403 [MAP2K3]/117431675 [MAP2K3]; 117424624 [MAP2K6]/117422947 [MAP2K6] (phosphorylation)
* 117403068 [MAP3K7IP2]/117411419 [MAP3K7IP2] --- 117435117 [TRAF6]/117432247 [TRAF6]
* 117403068 [MAP3K7IP2]/117411419 [MAP3K7IP2] -> map3k7/117402843 [MAP3K7]
* map3k7/117402843 [MAP3K7] phosphorylates map3k14a/117427187 [MAP3K14], chuk group, 117418403 [MAP2K3]/117431675 [MAP2K3], 117424624 [MAP2K6]/117422947 [MAP2K6] and nlk1/117429770 [NLK]/117430731 [NLK]
* 117962334 [ECSIT]/117401947 [ECSIT] --- 117435117 [TRAF6]/117432247 [TRAF6]
* 117426274 [TAO] group (117426274 [TAO], 117399038 [TAO], 117428114 [TAO], 117429567 [TAO], 117430541 [TAO]) -> 117418403 [MAP2K3]/117431675 [MAP2K3]; 117424624 [MAP2K6]/117422947 [MAP2K6] (phosphorylation)
* 117402298 [PPM1B]/117411164 [PPM1B] -| map3k7/117402843 [MAP3K7] (dephosphorylation)
* 117435358 [PPP5C]/117416070 [PPP5C] -| 117410928 [MAP3K5] group (dephosphorylation)

Genes:
* 117971987: voltage-dependent P/Q-type calcium channel subunit alpha-1A-like [K04344]
* 117402054: voltage-dependent P/Q-type calcium channel subunit alpha-1A-like isoform X1 [K04344]
* 117396785: voltage-dependent N-type calcium channel subunit alpha-1B isoform X1 [K04849]
* 117964688: voltage-dependent N-type calcium channel subunit alpha-1B-like isoform X1 [K04849]
* 117415426: voltage-dependent L-type calcium channel subunit alpha-1C-like [K04850]
* 117419745: voltage-dependent L-type calcium channel subunit alpha-1C-like isoform X1 [K04850]
* 117413950: LOW QUALITY PROTEIN: voltage-dependent L-type calcium channel subunit alpha-1D-like [K04851]
* 117412172: LOW QUALITY PROTEIN: voltage-dependent L-type calcium channel subunit alpha-1D-like [K04851]
* cacna1ea (117406186): voltage-dependent R-type calcium channel subunit alpha-1E isoform X6 [K04852]
* 117967960: voltage-dependent L-type calcium channel subunit alpha-1F-like [K04853]
* cacna1g (117423375): voltage-dependent T-type calcium channel subunit alpha-1G isoform X1 [K04854]
* 117418601: voltage-dependent T-type calcium channel subunit alpha-1H-like [K04855]
* 117431071: voltage-dependent T-type calcium channel subunit alpha-1H-like isoform X1 [K04855]
* 117430530: voltage-dependent L-type calcium channel subunit alpha-1S [K04857]
* 117396463: voltage-dependent L-type calcium channel subunit alpha-1S-like [K04857]
* 117419874: voltage-dependent calcium channel subunit alpha-2/delta-1-like isoform X1 [K04858]
* 117415040: voltage-dependent calcium channel subunit alpha-2/delta-1-like [K04858]
* 117412565: voltage-dependent calcium channel subunit alpha-2/delta-2-like [K04859]
* cacna2d2a (117963518): voltage-dependent calcium channel subunit alpha-2/delta-2a [K04859]
* 117971351: voltage-dependent calcium channel subunit alpha-2/delta-3-like [K04860]
* 117412410: voltage-dependent calcium channel subunit alpha-2/delta-3-like isoform X1 [K04860]
* cacna2d4a (117414667): voltage-dependent calcium channel subunit alpha-2/delta-4 [K04861]
* 117420037: voltage-dependent calcium channel subunit alpha-2/delta-4-like [K04861]
* 117971288: voltage-dependent L-type calcium channel subunit beta-1-like isoform X1 [K04862]
* cacnb1 (117433454): voltage-dependent L-type calcium channel subunit beta-1-like isoform X1 [K04862]
* 117434894: voltage-dependent L-type calcium channel subunit beta-1-like isoform X1 [K04862]
* 117972344: voltage-dependent L-type calcium channel subunit beta-2-like [K04863]
* 117394663: LOW QUALITY PROTEIN: voltage-dependent L-type calcium channel subunit beta-2-like [K04863]
* 117400251: voltage-dependent L-type calcium channel subunit beta-2-like isoform X1 [K04863]
* cacnb3a (117966893): voltage-dependent L-type calcium channel subunit beta-3-like isoform X1 [K04864]
* 117400863: voltage-dependent L-type calcium channel subunit beta-3-like isoform X1 [K04864]
* 117426960: voltage-dependent L-type calcium channel subunit beta-4-like isoform X2 [K04865]
* 117410861: voltage-dependent L-type calcium channel subunit beta-4 isoform X1 [K04865]
* 117424644: voltage-dependent calcium channel gamma-1 subunit-like [K04866]
* 117423498: voltage-dependent calcium channel gamma-1 subunit-like [K04866]
* 117969738: voltage-dependent calcium channel gamma-2 subunit [K04867]
* 117418851: voltage-dependent calcium channel gamma-2 subunit [K04867]
* 117970379: voltage-dependent calcium channel gamma-2 subunit-like [K04867]
* 117418498: voltage-dependent calcium channel gamma-3 subunit [K04868]
* 117431338: voltage-dependent calcium channel gamma-3 subunit-like [K04868]
* 117424642: voltage-dependent calcium channel gamma-4 subunit-like [K04869]
* 117423495: voltage-dependent calcium channel gamma-4 subunit-like [K04869]
* 117974149: voltage-dependent calcium channel gamma-5 subunit-like [K04870]
* 117423497: LOW QUALITY PROTEIN: voltage-dependent calcium channel gamma-5 subunit [K04870]
* 117424643: voltage-dependent calcium channel gamma-5 subunit-like isoform X1 [K04870]
* cacng6b (117409948): voltage-dependent calcium channel gamma-6 subunit [K04871]
* 117409947: voltage-dependent calcium channel gamma-7 subunit-like isoform X1 [K04872]
* cacng8b (117409943): voltage-dependent calcium channel gamma-8 subunit [K04873]
* 117417322: cAMP-dependent protein kinase catalytic subunit beta isoform X1 [K04345; EC 2.7.11.11]
* 117402119: cAMP-dependent protein kinase catalytic subunit alpha isoform X1 [K04345; EC 2.7.11.11]
* 117962254: cAMP-dependent protein kinase catalytic subunit alpha-like isoform X1 [K04345; EC 2.7.11.11]
* 117413096: cAMP-dependent protein kinase catalytic subunit beta isoform X1 [K04345; EC 2.7.11.11]
* 117424636: LOW QUALITY PROTEIN: protein kinase C alpha type-like [K02677; EC 2.7.11.13]
* 117423489: protein kinase C alpha type isoform X1 [K02677; EC 2.7.11.13]
* 117418057: LOW QUALITY PROTEIN: protein kinase C beta type-like [K19662; EC 2.7.11.13]
* 117431125: protein kinase C beta type isoform X1 [K19662; EC 2.7.11.13]
* 117409942: protein kinase C alpha type-like [K19663; EC 2.7.11.13]
* 117966808: protein kinase C alpha type-like [K19663; EC 2.7.11.13]
* 117418024: guanine nucleotide-binding protein subunit alpha-12-like [K04346]
* 117431230: guanine nucleotide-binding protein subunit alpha-12 isoform X1 [K04346]
* 117971992: guanine nucleotide-binding protein G(I)/G(S)/G(O) subunit gamma-12-like [K04347]
* 117402097: guanine nucleotide-binding protein G(I)/G(S)/G(O) subunit gamma-12-like [K04347]
* 117417334: guanine nucleotide-binding protein G(I)/G(S)/G(O) subunit gamma-12-like [K04347]
* 117413369: guanine nucleotide-binding protein G(I)/G(S)/G(O) subunit gamma-12-like [K04347]
* 117431429: serine/threonine-protein phosphatase 2B catalytic subunit alpha isoform-like isoform X1 [K04348; EC 3.1.3.16]
* 117397835: serine/threonine-protein phosphatase 2B catalytic subunit gamma isoform-like isoform X1 [K04348; EC 3.1.3.16]
* 117415576: serine/threonine-protein phosphatase 2B catalytic subunit beta isoform-like isoform X1 [K04348; EC 3.1.3.16]
* 117409043: serine/threonine-protein phosphatase 2B catalytic subunit alpha isoform-like isoform X1 [K04348; EC 3.1.3.16]
* 117418255: serine/threonine-protein phosphatase 2B catalytic subunit beta isoform-like isoform X1 [K04348; EC 3.1.3.16]
* 117413365: serine/threonine-protein phosphatase 2B catalytic subunit alpha isoform-like [K04348; EC 3.1.3.16]
* 117421318: serine/threonine-protein phosphatase 2B catalytic subunit alpha isoform isoform X1 [K04348; EC 3.1.3.16]
* 117966432: serine/threonine-protein phosphatase 2B catalytic subunit gamma isoform-like isoform X1 [K04348; EC 3.1.3.16]
* 117411317: calcineurin subunit B type 1 [K06268]
* 117402840: calcineurin subunit B type 1 isoform X1 [K06268]
* 117429881: ras-specific guanine nucleotide-releasing factor 1-like isoform X1 [K04349]
* 117427608: ras-specific guanine nucleotide-releasing factor 1 [K04349]
* 117404117: ras-specific guanine nucleotide-releasing factor 2 isoform X1 [K12326]
* 117403791: ras-specific guanine nucleotide-releasing factor 2 isoform X1 [K12326]
* 117415502: RAS guanyl-releasing protein 1-like isoform X1 [K04350]
* 117422022: LOW QUALITY PROTEIN: RAS guanyl-releasing protein 1-like [K04350]
* 117422376: RAS guanyl-releasing protein 1-like isoform X1 [K04350]
* 117394354: RAS guanyl-releasing protein 1-like [K04350]
* 117967784: RAS guanyl-releasing protein 2-like [K12361]
* 117398603: RAS guanyl-releasing protein 2-like [K12361]
* 117411472: ras guanyl-releasing protein 3-like [K12362]
* 117403108: ras guanyl-releasing protein 3-like [K12362]
* rapgef2b (117420947): rap guanine nucleotide exchange factor 2-like [K08018]
* 117408609: rap guanine nucleotide exchange factor 2-like isoform X1 [K08018]
* 117429835: neurofibromin isoform X1 [K08052]
* 117430678: neurofibromin isoform X6 [K08052]
* 117403679: ras GTPase-activating protein 1-like isoform X1 [K04352]
* 117403974: ras GTPase-activating protein 1 isoform X1 [K04352]
* 117417435: ras GTPase-activating protein 2-like isoform X1 [K08053]
* 117417594: ras-related protein Rap-1A [K04353]
* 117431526: ras-related protein Rap-1A [K04353]
* 117415871: ras-related protein Rap-1b [K07836]
* 117419830: ras-related protein Rap-1b [K07836]
* 117408408: pro-epidermal growth factor-like isoform X1 [K04357]
* egf (117421414): pro-epidermal growth factor-like isoform X1 [K04357]
* 117397813: protransforming growth factor alpha-like isoform X2 [K08774]
* 117966142: protransforming growth factor alpha-like [K08774]
* 117421107: proepiregulin-like [K09784]
* 117962906: LOW QUALITY PROTEIN: fibroblast growth factor 1-like [K18496]
* 117431342: fibroblast growth factor 1-like isoform X1 [K18496]
* 117409611: fibroblast growth factor 2-like [K18497]
* fgf2 (117421144): fibroblast growth factor 2-like [K18497]
* 117403589: fibroblast growth factor 5-like [K04358]
* 117403875: fibroblast growth factor 5-like [K04358]
* 117397764: fibroblast growth factor 17 [K04358]
* fgf8a (117418405): fibroblast growth factor 8 [K04358]
* 117406602: fibroblast growth factor 9 isoform X1 [K04358]
* 117408422: fibroblast growth factor 20 [K04358]
* fgf10a (117409574): LOW QUALITY PROTEIN: fibroblast growth factor 10a [K04358]
* 117419425: fibroblast growth factor 4B-like [K04358]
* fgf7 (117429484): fibroblast growth factor 7 [K04358]
* 117420542: fibroblast growth factor 20-like [K04358]
* 117430822: fibroblast growth factor 16 [K04358]
* 117421539: fibroblast growth factor 18-like [K04358]
* fgf18a (117431408): fibroblast growth factor 18a isoform X2 [K04358]
* fgf4 (117431968): fibroblast growth factor 4 [K04358]
* fgf3 (117432046): fibroblast growth factor 3 [K04358]
* 117966100: fibroblast growth factor 17-like [K04358]
* 117428813: fibroblast growth factor 10 [K04358]
* 117401204: fibroblast growth factor 10-like [K04358]
* 117405205: fibroblast growth factor 9 isoform X1 [K04358]
* 117415324: fibroblast growth factor 4B-like [K04358]
* 117434549: fibroblast growth factor 4B-like [K04358]
* 117434567: fibroblast growth factor 3-like [K04358]
* 117963558: fibroblast growth factor 16 [K04358]
* fgf19 (117431959): fibroblast growth factor 19 [K22603]
* 117434863: fibroblast growth factor 19-like [K22603]
* fgf23 (117419709): fibroblast growth factor 23 [K22428]
* 117965946: venom nerve growth factor-like [K02582]
* 117433907: venom nerve growth factor [K02582]
* 117432421: brain-derived neurotrophic factor-like isoform X1 [K04355]
* 117434831: brain-derived neurotrophic factor-like isoform X1 [K04355]
* 117419343: neurotrophin-3-like [K04356]
* 117415224: neurotrophin-3-like isoform X1 [K04356]
* 117434440: insulin-like [K04526]
* igf1 (117419510): insulin-like growth factor I isoform X1 [K05459]
* 117414927: insulin-like growth factor I isoform X1 [K05459]
* 117435150: insulin-like growth factor II [K13769]
* 117431928: insulin-like growth factor II [K13769]
* 117417838: platelet-derived growth factor subunit A-like isoform X1 [K04359]
* 117431157: platelet-derived growth factor subunit A-like isoform X1 [K04359]
* 117433133: platelet-derived growth factor subunit B-like isoform X1 [K17386]
* 117965679: platelet-derived growth factor subunit B-like isoform X1 [K17386]
* 117972789: platelet-derived growth factor D-like isoform X1 [K05450]
* 117407401: platelet-derived growth factor D-like isoform X1 [K05450]
* 117408382: platelet-derived growth factor C-like [K05450]
* 117964366: uncharacterized protein LOC117964366 [K05450]
* 117420633: platelet-derived growth factor C-like [K05450]
* csf1b (117964493): uncharacterized protein LOC117964493 isoform X1 [K05453]
* 117432220: uncharacterized protein LOC117432220 isoform X1 [K05453]
* 117419427: kit ligand-like [K05461]
* 117414943: kit ligand-like [K05461]
* 117969907: vascular endothelial growth factor A-like [K05448]
* vegfba (117398638): vascular endothelial growth factor A-like [K05448]
* vegfab (117410588): vascular endothelial growth factor Ab isoform X1 [K05448]
* 117403077: vascular endothelial growth factor A-like isoform X1 [K05448]
* 117416693: placenta growth factor-like isoform X1 [K16859]
* 117422031: placenta growth factor-like isoform X1 [K16859]
* 117405792: vascular endothelial growth factor D-like [K05449]
* vegfd (117406792): vascular endothelial growth factor D [K05449]
* vegfc (117409658): vascular endothelial growth factor C [K05449]
* 117420824: vascular endothelial growth factor C-like isoform X1 [K05449]
* 117431424: vascular endothelial growth factor C-like [K05449]
* 117420010: hepatocyte growth factor-like [K05460]
* 117415028: LOW QUALITY PROTEIN: hepatocyte growth factor-like [K05460]
* 117424481: angiopoietin-1-like [K05465]
* 117433653: angiopoietin-1-like [K05465]
* 117399540: angiopoietin-1-like [K05465]
* 117394235: angiopoietin-1-like [K05465]
* 117402675: angiopoietin-2-like [K05466]
* angpt2b (117413599): angiopoietin-2b [K05466]
* angpt2a (117410619): angiopoietin-2a [K05466]
* 117413274: angiopoietin-2-like [K05466]
* 117973239: ephrin-A5 isoform X1 [K05462]
* 117968857: ephrin-A5-like [K05462]
* 117395435: ephrin-A3 [K05462]
* efna3b (117970165): ephrin-A3-like [K05462]
* 117409416: ephrin-A5 isoform X1 [K05462]
* 117401230: ephrin-A2 [K05462]
* 117966300: ephrin-A2-like [K05462]
* 117395402: ephrin-A5-like [K05462]
* 117395442: ephrin-A1-like [K05462]
* 117409679: glial cell line-derived neurotrophic factor-like [K05452]
* 117420977: glial cell line-derived neurotrophic factor-like [K05452]
* 117401368: neurturin-like [K25414]
* 117966293: neurturin-like [K25414]
* 117416448: artemin-like [K25415]
* 117411243: glial cell line-derived neurotrophic factor-like [K25415]
* 117968844: persephin-like [K25416]
* 117402008: persephin [K25416]
* egfra (117400452): epidermal growth factor receptor isoform X1 [K04361; EC 2.7.10.1]
* 117971274: receptor tyrosine-protein kinase erbB-2-like [K05083; EC 2.7.10.1]
* 117433463: receptor tyrosine-protein kinase erbB-2-like [K05083; EC 2.7.10.1]
* 117434964: receptor tyrosine-protein kinase erbB-2-like [K05083; EC 2.7.10.1]
* 117967077: receptor tyrosine-protein kinase erbB-3-like [K05084; EC 2.7.10.1]
* 117401044: receptor tyrosine-protein kinase erbB-3 isoform X1 [K05084; EC 2.7.10.1]
* 117427011: receptor tyrosine-protein kinase erbB-4-like isoform X1 [K05085; EC 2.7.10.1]
* 117411505: receptor tyrosine-protein kinase erbB-4-like isoform X1 [K05085; EC 2.7.10.1]
* 117397731: fibroblast growth factor receptor 1 isoform X1 [K04362; EC 2.7.10.1]
